7-cyano-7-deazaguanine biosynthesis in Alishewanella aestuarii B11

Class: Purine metabolism. Proteins placed by automatic annotation (unreviewed entries).

Member: 6-carboxytetrahydropterin synthase (EC 4.1.2.50). Genes: AEST_18110 (J2IE84)
  7,8-dihydroneopterin 3'-triphosphate + H2O = 6-carboxy-5,6,7,8-tetrahydropterin + triphosphate + acetaldehyde + 2 H(+) [RHEA:27966]
Member: 7-carboxy-7-deazaguanine synthase (EC 4.3.99.3). Genes: queE (AEST_33360, J2IAZ3)
  6-carboxy-5,6,7,8-tetrahydropterin + H(+) = 7-carboxy-7-carbaguanine + NH4(+) [RHEA:27974]
Member: 7-cyano-7-deazaguanine synthase (EC 6.3.4.20). Genes: queC (AEST_33350, J1PYK9)
  7-carboxy-7-carbaguanine + NH4(+) + 2 ATP = 7-cyano-7-carbaguanine + 2 AMP + 2 diphosphate + 2 H(+) [RHEA:27982]
